Organism: Spirodela polyrhiza
Source: MapMan bin assignment (PLAZA 5.0)

Genes assigned to this bin (2):
- Spipo12G0014200
- Spipo5G0043900

MapMan bin: Photosynthesis > calvin cycle > ribulose-1,5-bisphosphat carboxylase/oxygenase (RuBisCo) activity > RuBisCo assembly > CPN60 chaperonin heterodimer > subunit beta
Identifier: 1.2.1.2.1.2
Parent bin: Photosynthesis > calvin cycle > ribulose-1,5-bisphosphat carboxylase/oxygenase (RuBisCo) activity > RuBisCo assembly > CPN60 chaperonin heterodimer
